A KEGG organism pathway
Organism: Micromonospora aurantiaca (Prokaryotes > Bacteria > Actinomycetota > Micromonospora)
Projected from a reference pathway through KEGG orthologs, so not all of it need apply to this organism.

Reaction sequence 1 (genes listed for only part of it):
(1) L-Glutamate => 4-Aminobutanoate. Reaction R00261. No gene is listed for this step.
(2) 4-Aminobutanoate <=> Succinate semialdehyde. 4-Aminobutanoate + 2-Oxoglutarate <=> Succinate semialdehyde + L-Glutamate (R01648, EC 2.6.1.19). Catalysed by 4-aminobutyrate aminotransferase: Micau_4216; 4-aminobutyrate aminotransferase / (S)-3-amino-2-methylpropionate transaminase / 5-aminovalerate transaminase: Micau_0983.
(3) Succinate semialdehyde => Succinate. Succinate semialdehyde + NAD+ + H2O <=> Succinate + NADH + H+ (R00713, EC 1.2.1.16). Catalysed by succinate-semialdehyde dehydrogenase / glutarate-semialdehyde dehydrogenase: Micau_2180. Alternatively: Succinate semialdehyde + NADP+ + H2O <=> Succinate + NADPH + H+ (R00714, EC 1.2.1.16, 1.2.1.79). Catalysed by succinate-semialdehyde dehydrogenase / glutarate-semialdehyde dehydrogenase: Micau_2180.

Reaction sequence 2 (genes listed for only part of it):
(1) Acetyl-CoA <=> Acetoacetyl-CoA. 2 Acetyl-CoA <=> CoA + Acetoacetyl-CoA (R00238, EC 2.3.1.9). Catalysed by acetyl-CoA C-acetyltransferase: Micau_2141, Micau_0206, Micau_3776, Micau_0914, Micau_5099.
(2) Acetoacetyl-CoA + Acetyl-CoA => (S)-3-Hydroxy-3-methylglutaryl-CoA. Reaction R01978. No gene is listed for this step.
(3) (S)-3-Hydroxy-3-methylglutaryl-CoA => Acetoacetate + Acetyl-CoA. (S)-3-Hydroxy-3-methylglutaryl-CoA <=> Acetyl-CoA + Acetoacetate (R01360, EC 4.1.3.4). Catalysed by hydroxymethylglutaryl-CoA lyase: Micau_3757, Micau_0076.
(4) Acetoacetate <=> (R)-3-Hydroxybutanoate. (R)-3-Hydroxybutanoate + NAD+ <=> Acetoacetate + NADH + H+ (R01361, EC 1.1.1.30). Catalysed by 3-hydroxybutyrate dehydrogenase: Micau_2287.
(5) From the product of step 3: Acetoacetate => Acetone. Reaction R01366. No gene is listed for this step.

Further reactions:
- Acetoacetate => Acetoacetyl-CoA. ATP + Acetoacetate + CoA <=> AMP + Diphosphate + Acetoacetyl-CoA (R01357, EC 6.2.1.16). Catalysed by acetoacetyl-CoA synthetase: Micau_0944.
- Succinate <=> Fumarate. Quinone + Succinate <=> Hydroquinone + Fumarate (R02164, EC 1.3.5.1). Catalysed by succinate dehydrogenase flavoprotein subunit: Micau_5334, Micau_2153; succinate dehydrogenase iron-sulfur subunit: Micau_5335, Micau_2152; succinate dehydrogenase cytochrome b subunit: Micau_2154.
- Pyruvate => Acetyl-CoA. Acetyl-CoA + Formate <=> CoA + Pyruvate (R00212, EC 2.3.1.54). Catalysed by formate C-acetyltransferase: Micau_2388.
- Pyruvate => (S)-2-Acetolactate. (S)-2-Acetolactate + CO2 <=> 2 Pyruvate (R00226, EC 2.2.1.6). Catalysed by acetolactate synthase I/II/III large subunit: Micau_1301; acetolactate synthase I/III small subunit: Micau_1303.
- Pyruvate => Acetyl-CoA. 2 Reduced ferredoxin + Acetyl-CoA + CO2 + 2 H+ <=> 2 Oxidized ferredoxin + Pyruvate + CoA (R01196, EC 1.2.7.11). Catalysed by 2-oxoglutarate/2-oxoacid ferredoxin oxidoreductase subunit alpha: Micau_0652; 2-oxoglutarate/2-oxoacid ferredoxin oxidoreductase subunit beta: Micau_0651.
- Butanal => Butanoyl-CoA. Butanal + CoA + NAD+ <=> Butanoyl-CoA + NADH + H+ (R01172, EC 1.2.1.10). Catalysed by acetaldehyde dehydrogenase: Micau_4939.
- Crotonoyl-CoA <=> (S)-3-Hydroxybutanoyl-CoA. (S)-3-Hydroxybutanoyl-CoA <=> Crotonoyl-CoA + H2O (R03026, EC 4.2.1.17). Catalysed by enoyl-CoA hydratase: Micau_3782, Micau_1246; 3-hydroxyacyl-CoA dehydrogenase / enoyl-CoA hydratase / 3-hydroxybutyryl-CoA epimerase: Micau_2142.
- (S)-3-Hydroxybutanoyl-CoA <=> Acetoacetyl-CoA. (S)-3-Hydroxybutanoyl-CoA + NAD+ <=> Acetoacetyl-CoA + NADH + H+ (R01975, EC 1.1.1.35). Catalysed by 3-hydroxyacyl-CoA dehydrogenase / enoyl-CoA hydratase / 3-hydroxybutyryl-CoA epimerase: Micau_2142.
- (S)-3-Hydroxybutanoyl-CoA <=> Acetoacetyl-CoA. (S)-3-Hydroxybutanoyl-CoA + NADP+ <=> Acetoacetyl-CoA + NADPH + H+ (R01976, EC 1.1.1.157). Catalysed by 3-hydroxybutyryl-CoA dehydrogenase: Micau_0228, Micau_3777, Micau_5109, Micau_5123.
- (S)-3-Hydroxybutanoyl-CoA <=> (R)-3-Hydroxybutanoyl-CoA (R03276, EC 5.1.2.3). Catalysed by 3-hydroxyacyl-CoA dehydrogenase / enoyl-CoA hydratase / 3-hydroxybutyryl-CoA epimerase: Micau_2142.
- Crotonoyl-CoA => Butanoyl-CoA. Butanoyl-CoA + NADP+ <=> Crotonoyl-CoA + NADPH + H+ (R09738, EC 1.3.1.86). Catalysed by crotonyl-CoA reductase: Micau_5101.
- 2-Hydroxyglutarate <=> 2-Hydroxyglutaryl-CoA. Acetyl-CoA + 2-Hydroxyglutarate <=> Acetate + 2-Hydroxyglutaryl-CoA (R04000, EC 2.8.3.12). Catalysed by glutaconate CoA-transferase, subunit A: Micau_3779; glutaconate CoA-transferase, subunit B: Micau_3780.

The pathway described above: Butanoate metabolism - Micromonospora aurantiaca
KEGG pathway mau00650
Class: Metabolism > Carbohydrate metabolism
